pentose phosphate pathway (non-oxidative branch)

Organism: Quercus lobata
Source: ValleyoakCyc enzyme list, placed on PMN pathways by enzyme name (computationally predicted pathway/genome database)

Steps:
1. D-ribulose 5-phosphate <=> D-xylulose 5-phosphate (EC 5.1.3.1; RIBULP3EPIM-RXN)
   enzyme: ribulose-phosphate 3-epimerase, encoded by QL10P017560, QL02P071808
2. D-ribulose 5-phosphate <=> D-ribose 5-phosphate (EC 5.3.1.6; RIB5PISOM-RXN)
   enzyme: ribose-5-phosphate isomerase, encoded by QL05P065109, QL07P011181, QL01P002250, QL03P024530, QL03P024564, QL03P025013
3. D-ribose 5-phosphate + D-xylulose 5-phosphate <=> D-sedoheptulose 7-phosphate + D-glyceraldehyde 3-phosphate (EC 2.2.1.1; 1TRANSKETO-RXN)
   enzyme: transketolase, encoded by QL08P052781, QL08P055320
   follows step 1
4. D-sedoheptulose 7-phosphate + D-glyceraldehyde 3-phosphate <=> β-D-fructofuranose 6-phosphate + D-erythrose 4-phosphate (EC 2.2.1.2; TRANSALDOL-RXN)
   enzyme: transaldolase, encoded by QL08P052781, QL12P013868, QL03P049039
5. D-erythrose 4-phosphate + D-xylulose 5-phosphate <=> β-D-fructofuranose 6-phosphate + D-glyceraldehyde 3-phosphate (EC 2.2.1.1; 2TRANSKETO-RXN)
   enzyme: transketolase, encoded by QL08P052781, QL08P055320

Genes (12): RPE, QL02P071808, QL05P065109, QL07P011181, QL01P002250, DRT102, QL03P024564, EMB3119, QL08P052781, QL08P055320, QL12P013868, TRA2

Identifier: NONOXIPENT-PWY
Pathway class: Pentose Phosphate Pathways
Part of: pentose phosphate pathway
Linked pathways: D-ribulose 5-phosphate -> pentose phosphate pathway (oxidative branch) I
Evidence in the reference record: experimental

Summary (from the reference record of this pathway):
General Information: The pentose phosphate pathway is an alternative way of oxidizing glucose. This oxidation is coupled with NADPH synthesis. The pathway has two primary reaction sequences: the pentose phosphate pathway (oxidative branch) I and the pentose phosphate pathway (non-oxidative branch). In the former, β-D-glucose 6-phosphate is oxidized to D-ribulose 5-phosphate; this step is the source of reducing equivalents for biosynthesis reactions in the shape of NADPH. The subsequent non-oxidative portion (the branch represented here) represents a series of transaldolase and transketolase reactions, in which D-ribulose 5-phosphate is converted into β-D-fructofuranose 6-phosphate and D-glyceraldehyde 3-phosphate. As a result this pathway is a source of reducing power and is also important for the conversion of hexoses to pentoses. This pathway is usually understood to be cytosolic. However, it was shown in spinach that the complete set of pentose phosphate pathway enzymes could be found in the chloroplasts of leaf cells, whereas only enzymes covering the first two steps of the pathway could be found in the cytosol [PMID 12228497]. Additional information on the pathway and its enzymatic regulation can be found in.
